# Porphyrin metabolism - Malaciobacter halophilus
KEGG pathway ahs00860
Organism: Malaciobacter halophilus (Prokaryotes > Bacteria > Campylobacterota > Malaciobacter)
Projected from a reference pathway through KEGG orthologs, so not all of it need apply to this organism.
Class: Metabolism > Metabolism of cofactors and vitamins

## Heme biosynthesis, plants and bacteria, glutamate => heme (module M00121, complete in this genome)
Step 1: L-Glutamate => L-Glutamyl-tRNA(Glu). tRNA(Glu) + L-Glutamate + ATP <=> L-Glutamyl-tRNA(Glu) + Diphosphate + AMP (R05578, EC 6.1.1.17). Catalysed by glutamyl-tRNA synthetase: gltX2 (AHALO_0044), gltX1 (AHALO_1383).
Step 2: L-Glutamyl-tRNA(Glu) => (S)-4-Amino-5-oxopentanoate. L-Glutamyl-tRNA(Glu) + NADPH + H+ <=> (S)-4-Amino-5-oxopentanoate + tRNA(Glu) + NADP+ (R04109, EC 1.2.1.70). Catalysed by glutamyl-tRNA reductase: hemA (AHALO_0449).
Step 3: (S)-4-Amino-5-oxopentanoate => 5-Aminolevulinate. 5-Aminolevulinate <=> (S)-4-Amino-5-oxopentanoate (R02272, EC 5.4.3.8). Catalysed by glutamate-1-semialdehyde 2,1-aminomutase: hemL (AHALO_1142).
Step 4: 5-Aminolevulinate => Porphobilinogen. 2 5-Aminolevulinate <=> Porphobilinogen + 2 H2O (R00036, EC 4.2.1.24). Catalysed by porphobilinogen synthase: hemB (AHALO_1335).
Step 5: Porphobilinogen => Hydroxymethylbilane. 4 Porphobilinogen + H2O <=> Hydroxymethylbilane + 4 Ammonia (R00084, EC 2.5.1.61). Catalysed by hydroxymethylbilane synthase: hemC (AHALO_2332).
Step 6: Hydroxymethylbilane => Uroporphyrinogen III. Hydroxymethylbilane <=> Uroporphyrinogen III + H2O (R03165, EC 4.2.1.75). Catalysed by uroporphyrinogen-III synthase: hemD (AHALO_1431).
Step 7: Uroporphyrinogen III => Coproporphyrinogen III. Uroporphyrinogen III <=> Coproporphyrinogen III + 4 CO2 (R03197, EC 4.1.1.37). Catalysed by uroporphyrinogen decarboxylase: hemE (AHALO_1857).
Step 8: Coproporphyrinogen III => Protoporphyrinogen IX. Coproporphyrinogen III + 2 S-Adenosyl-L-methionine <=> Protoporphyrinogen IX + 2 CO2 + 2 L-Methionine + 2 5'-Deoxyadenosine (R06895, EC 1.3.98.3). Catalysed by oxygen-independent coproporphyrinogen III oxidase: hemN1 (AHALO_1325).
Step 9: Protoporphyrinogen IX => Protoporphyrin. Protoporphyrinogen IX + 3 Acceptor <=> Protoporphyrin + 3 Reduced acceptor (R12605, EC 1.3.99.-). Catalysed by protoporphyrinogen IX oxidase: AHALO_0054.
Step 10: Protoporphyrin => Heme. Protoporphyrin + Fe2+ <=> Heme + 2 H+ (R00310, EC 4.98.1.1). Catalysed by protoporphyrin/coproporphyrin ferrochelatase: hemH1 (AHALO_0614), hemH2 (AHALO_2040).

## Cobalamin biosynthesis, cobyrinate a,c-diamide => cobalamin (module M00122, partly present)
Step 1: Cob(II)yrinate a,c diamide => Adenosyl cobyrinate a,c diamide. Reaction R12184. No gene is listed for this step.
Step 2: Adenosyl cobyrinate a,c diamide => Adenosyl cobyrinate hexaamide. Adenosyl cobyrinate a,c diamide + 4 L-Glutamine + 4 ATP + 4 H2O <=> Adenosyl cobyrinate hexaamide + 4 L-Glutamate + 4 Orthophosphate + 4 ADP (R05225, EC 6.3.5.10). Catalysed by adenosylcobyric acid synthase: cbiP (AHALO_2498).
Step 3: Adenosyl cobyrinate hexaamide => Adenosyl cobinamide. ATP + Adenosyl cobyrinate hexaamide + (R)-1-Aminopropan-2-ol <=> ADP + Orthophosphate + Adenosyl cobinamide (R07302, EC 6.3.1.10). Catalysed by adenosylcobinamide-phosphate synthase: cbiB (AHALO_2497).
Step 4: Adenosyl cobinamide => Adenosyl cobinamide phosphate. Adenosyl cobinamide + ATP <=> Adenosyl cobinamide phosphate + ADP (R05221, EC 2.7.1.156). Catalysed by adenosylcobinamide kinase / adenosylcobinamide-phosphate guanylyltransferase: cobU (AHALO_2502). Alternatively: Adenosyl cobinamide + GTP <=> Adenosyl cobinamide phosphate + GDP (R06558, EC 2.7.1.156). Catalysed by adenosylcobinamide kinase / adenosylcobinamide-phosphate guanylyltransferase: cobU.
* Alternative to steps 3-4: Adenosyl cobyrinate hexaamide => Adenosyl cobinamide phosphate. Adenosyl cobyrinate hexaamide + D-1-Aminopropan-2-ol O-phosphate + ATP <=> Adenosyl cobinamide phosphate + ADP + Orthophosphate (R06529, EC 6.3.1.10). Catalysed by adenosylcobinamide-phosphate synthase: cbiB.
Step 5: Adenosyl cobinamide phosphate => Adenosine-GDP-cobinamide. Adenosyl cobinamide phosphate + GTP <=> Adenosine-GDP-cobinamide + Diphosphate (R05222, EC 2.7.7.62). Catalysed by adenosylcobinamide kinase / adenosylcobinamide-phosphate guanylyltransferase: cobU.
Step 6: New starting compound: Dimethylbenzimidazole => N1-(5-Phospho-alpha-D-ribosyl)-5,6-dimethylbenzimidazole. Reaction R04148. No gene is listed for this step.
Step 7: N1-(5-Phospho-alpha-D-ribosyl)-5,6-dimethylbenzimidazole => alpha-Ribazole. Reaction R04594. No gene is listed for this step.
Step 8: Adenosine-GDP-cobinamide + alpha-Ribazole => Cobamide coenzyme. Cobamide coenzyme + GMP <=> Adenosine-GDP-cobinamide + alpha-Ribazole (R05223, EC 2.7.8.26). Catalysed by adenosylcobinamide-GDP ribazoletransferase: cobS (AHALO_2501).

## Siroheme biosynthesis, glutamyl-tRNA => siroheme (module M00846, partly present)
Step 1: L-Glutamyl-tRNA(Glu) => (S)-4-Amino-5-oxopentanoate. Reaction R04109 (hemA), as in step 2 of module M00121.
Step 2: (S)-4-Amino-5-oxopentanoate => 5-Aminolevulinate. Reaction R02272 (hemL), as in step 3 of module M00121.
Step 3: 5-Aminolevulinate => Porphobilinogen. Reaction R00036 (hemB), as in step 4 of module M00121.
Step 4: Porphobilinogen => Hydroxymethylbilane. Reaction R00084 (hemC), as in step 5 of module M00121.
Step 5: Hydroxymethylbilane => Uroporphyrinogen III. Reaction R03165 (hemD), as in step 6 of module M00121.
Step 6: Uroporphyrinogen III => Precorrin 2. 2 S-Adenosyl-L-methionine + Uroporphyrinogen III <=> 2 S-Adenosyl-L-homocysteine + Precorrin 2 (R03194, EC 2.1.1.107). Catalysed by uroporphyrin-III C-methyltransferase: cysG (AHALO_1123).
Step 7: Precorrin 2 => Sirohydrochlorin. Precorrin 2 + NAD+ <=> Sirohydrochlorin + NADH + H+ (R03947, EC 1.3.1.76). Catalysed by precorrin-2 dehydrogenase: AHALO_0424.
Step 8: Sirohydrochlorin => Siroheme. Reaction R02864. No gene is listed for this step.

## Further reactions
* Sirohydrochlorin => Cobalt-sirohydrochlorin. Sirohydrochlorin + Cobalt ion <=> Cobalt-sirohydrochlorin + 2 H+ (R05807, EC 4.99.1.3). Catalysed by sirohydrochlorin cobaltochelatase: AHALO_1399.
* Coproporphyrin III => Fe-coproporphyrin III. Fe-coproporphyrin III + 2 H+ <=> Coproporphyrin III + Fe2+ (R11329, EC 4.99.1.9). Catalysed by protoporphyrin/coproporphyrin ferrochelatase: hemH1, hemH2.
* Uroporphyrinogen I => Coproporphyrinogen I. Uroporphyrinogen I <=> Coproporphyrinogen I + 4 CO2 (R04972, EC 4.1.1.37). Catalysed by uroporphyrinogen decarboxylase: hemE.
* Heme => Biliverdin-IX-delta + Fe2+. Heme + 3 Reduced acceptor + 3 Oxygen <=> Biliverdin-IX-delta + CO + Fe2+ + 3 Acceptor + 3 H2O (R11816, EC 1.14.99.58). Catalysed by heme oxygenase (biliverdin-IX-beta and delta-forming): AHALO_1651.
* Heme => Biliverdin-IX-beta + Fe2+. Heme + 3 Reduced acceptor + 3 Oxygen <=> Biliverdin-IX-beta + CO + Fe2+ + 3 Acceptor + 3 H2O (R11817, EC 1.14.99.58). Catalysed by heme oxygenase (biliverdin-IX-beta and delta-forming): AHALO_1651.
* L-Threonine O-3-phosphate => D-1-Aminopropan-2-ol O-phosphate. L-Threonine O-3-phosphate <=> D-1-Aminopropan-2-ol O-phosphate + CO2 (R06530, EC 4.1.1.81). Catalysed by threonine-phosphate decarboxylase: cobD (AHALO_2500).

## Modules complete in this genome
* Heme biosynthesis, plants and bacteria, glutamate => heme (M00121)
